One subsystem of AGORA2 Escherichia coli ERR2221222, a genome-scale metabolic model of Escherichia coli ERR2221222, version 2.01: 16 reactions and 9 genes.

1. 1-deoxy-D-xylulose 5-phosphate synthase, EC 4.1.3.37
   Glyceraldehyde 3-phosphate + proton + Pyruvate => Carbon dioxide + 1-deoxy-D-xylulose 5-phosphate  (cytosol)
   Genes: ERR2221222.contigs.RAST.CDS.2341
   MetaNetX MNXR55306

2. 1-deoxy-D-xylulose reductoisomerase, reversible, EC 1.1.1.267
   1-deoxy-D-xylulose 5-phosphate + proton + Nicotinamide adenine dinucleotide phosphate - reduced <=> 2-C-methyl-D-erythritol 4-phosphate + Nicotinamide adenine dinucleotide phosphate  (cytosol)
   Genes: ERR2221222.contigs.RAST.CDS.3826
   MetaNetX MNXR1818

3. 2-C-methyl-D-erythritol 4-phosphate cytidylyltransferase, EC 2.7.7.60
   2-C-methyl-D-erythritol 4-phosphate + CTP + proton => 4-(cytidine 5-diphospho)-2-C-methyl-D-erythritol + Diphosphate  (cytosol)
   Genes: ERR2221222.contigs.RAST.CDS.3561
   MetaNetX MNXR69431

4. 4-(cytidine 5-diphospho)-2-C-methyl-D-erythritol kinase, EC 2.7.1.148
   4-(cytidine 5-diphospho)-2-C-methyl-D-erythritol + ATP => 2-phospho-4-(cytidine 5-diphospho)-2-C-methyl-D-erythritol + ADP + proton  (cytosol)
   Genes: ERR2221222.contigs.RAST.CDS.1208
   MetaNetX MNXR1102

5. 2-C-methyl-D-erythritol 2,4-cyclodiphosphate synthase, EC 4.6.1.12
   2-phospho-4-(cytidine 5-diphospho)-2-C-methyl-D-erythritol => 2-C-methyl-D-erythritol 2,4-cyclodiphosphate + CMP  (cytosol)
   Genes: ERR2221222.contigs.RAST.CDS.3560
   MetaNetX MNXR3474

6. 2C-methyl-D-erythritol 2,4 cyclodiphosphate dehydratase, EC 1.17.7.1
   2-C-methyl-D-erythritol 2,4-cyclodiphosphate + Nicotinamide adenine dinucleotide - reduced => 1-hydroxy-2-methyl-2-(E)-butenyl 4-diphosphate + Water + Nicotinamide adenine dinucleotide  (cytosol)
   Genes: ERR2221222.contigs.RAST.CDS.2103
   MetaNetX MNXR55700

7. 1-hydroxy-2-methyl-2-(E)-butenyl 4-diphosphate reductase (dmpp), EC 1.17.1.2
   1-hydroxy-2-methyl-2-(E)-butenyl 4-diphosphate + proton + Nicotinamide adenine dinucleotide - reduced => Dimethylallyl diphosphate + Water + Nicotinamide adenine dinucleotide  (cytosol)
   Genes: ERR2221222.contigs.RAST.CDS.4025
   MetaNetX MNXR68731

8. 4-hydroxy-3-methylbut-2-enyl diphosphate reductase (NADP), reversible, EC 1.17.1.2
   1-hydroxy-2-methyl-2-(E)-butenyl 4-diphosphate + proton + Nicotinamide adenine dinucleotide phosphate - reduced <=> Dimethylallyl diphosphate + Water + Nicotinamide adenine dinucleotide phosphate  (cytosol)
   Genes: ERR2221222.contigs.RAST.CDS.4025
   MetaNetX MNXR71767

9. 1-hydroxy-2-methyl-2-(E)-butenyl 4-diphosphate reductase (ipdp), EC 1.17.1.2
   1-hydroxy-2-methyl-2-(E)-butenyl 4-diphosphate + proton + Nicotinamide adenine dinucleotide - reduced => Water + Isopentenyl diphosphate + Nicotinamide adenine dinucleotide  (cytosol)
   Genes: ERR2221222.contigs.RAST.CDS.4025
   MetaNetX MNXR55660

10. geranylgeranyltranstransferase, EC 2.5.1.81
   2-trans,6-trans,10-trans-geranylgeranyl diphosphate(3-) + Isopentenyl diphosphate => all-trans-Pentaprenyl diphosphate + Diphosphate  (cytosol)
   Genes: ERR2221222.contigs.RAST.CDS.1341
   MetaNetX MNXR71442

11. trans-pentaprenyltranstransferase, EC 2.5.1.90
   Isopentenyl diphosphate + all-trans-Pentaprenyl diphosphate => all-trans-Hexaprenyl diphosphate + Diphosphate  (cytosol)
   Genes: ERR2221222.contigs.RAST.CDS.1341
   MetaNetX MNXR74519

12. trans-hexaprenyltranstransferase, EC 2.5.1.30
   all-trans-Hexaprenyl diphosphate + Isopentenyl diphosphate => all-trans-Heptaprenyl diphosphate + Diphosphate  (cytosol)
   Genes: ERR2221222.contigs.RAST.CDS.1341
   MetaNetX MNXR69238

13. all-trans-Heptaprenyltransferase, EC 2.5.1.90
   all-trans-Heptaprenyl diphosphate + Isopentenyl diphosphate => all-trans-Octaprenyl diphosphate + Diphosphate  (cytosol)
   Genes: ERR2221222.contigs.RAST.CDS.1341
   MetaNetX MNXR74518

14. prenyl transferase, EC 2.5.1.30
   Farnesyl diphosphate + 4 Isopentenyl diphosphate => all-trans-Heptaprenyl diphosphate + 4 Diphosphate  (cytosol)

15. isopentenyl-diphosphateNAD(P)+ oxidoreductase, EC 1.17.1.2
   1-hydroxy-2-methyl-2-(E)-butenyl 4-diphosphate + proton + Nicotinamide adenine dinucleotide phosphate - reduced => Water + Isopentenyl diphosphate + Nicotinamide adenine dinucleotide phosphate  (cytosol)
   Genes: ERR2221222.contigs.RAST.CDS.4025
   MetaNetX MNXR57060

16. solanesyl-diphosphate:4-hydroxybenzoate nonaprenyltransferase
   4-hydroxybenzoate + all-trans-Nonaprenyl diphosphate; solanesyl diphosphate <=> Nonaprenyl-4-hydroxybenzoate + Diphosphate  (cytosol)
   Genes: ERR2221222.contigs.RAST.CDS.2627

Subsystem: Terpenoid backbone biosynthesis